# Cysteine and methionine metabolism - Hwangdonia lutea
KEGG pathway hws00270
Organism: Hwangdonia lutea (Prokaryotes > Bacteria > Bacteroidota > Hwangdonia)
The steps and any description are KEGG's general ones. This genome's genes are matched to them by orthology.
Only part of this genome's gene assignments is listed here.
Class: Metabolism > Amino acid metabolism

[Methionine degradation (module M00035, partly present)]
1. L-Methionine => S-Adenosyl-L-methionine. Orthophosphate + Diphosphate + S-Adenosyl-L-methionine <=> ATP + L-Methionine + H2O (R00177, EC 2.5.1.6). Catalysed by S-adenosylmethionine synthetase: metK (RNZ46_09325).
2. S-Adenosyl-L-methionine => S-Adenosyl-L-homocysteine. Reaction R04858.
3. S-Adenosyl-L-homocysteine => L-Homocysteine. S-Adenosyl-L-homocysteine + H2O <=> Adenosine + L-Homocysteine (R00192, EC 3.13.2.1). Catalysed by adenosylhomocysteinase: ahcY (RNZ46_06280).
4. L-Serine + L-Homocysteine => L-Cystathionine. Reaction R01290.

[Further reactions]
* L-Aspartate => 4-Phospho-L-aspartate. ATP + L-Aspartate <=> ADP + 4-Phospho-L-aspartate (R00480, EC 2.7.2.4). Catalysed by bifunctional aspartokinase / homoserine dehydrogenase 1: thrA (RNZ46_04395), thrA (RNZ46_14845).
* L-Aspartate 4-semialdehyde <=> L-Homoserine. L-Homoserine + NAD+ <=> L-Aspartate 4-semialdehyde + NADH + H+ (R01773, EC 1.1.1.3). Catalysed by bifunctional aspartokinase / homoserine dehydrogenase 1: thrA.
* L-Aspartate 4-semialdehyde <=> L-Homoserine. L-Homoserine + NADP+ <=> L-Aspartate 4-semialdehyde + NADPH + H+ (R01775, EC 1.1.1.3). Catalysed by bifunctional aspartokinase / homoserine dehydrogenase 1: thrA.
* L-Homoserine => O-Phospho-L-homoserine. ATP + L-Homoserine <=> ADP + O-Phospho-L-homoserine (R01771, EC 2.7.1.39). Catalysed by homoserine kinase: RNZ46_14840.
* L-Serine <=> O-Acetyl-L-serine. L-Serine + Acetyl-CoA <=> O-Acetyl-L-serine + CoA (R00586, EC 2.3.1.30). Catalysed by serine O-acetyltransferase: epsC (RNZ46_04330).
* 3-Sulfino-L-alanine => 3-Sulfinylpyruvate. 3-Sulfino-L-alanine + 2-Oxoglutarate <=> 3-Sulfinylpyruvate + L-Glutamate (R02619, EC 2.6.1.1). Catalysed by aspartate aminotransferase: RNZ46_09965.
* L-Cysteine <=> Mercaptopyruvate. L-Cysteine + 2-Oxoglutarate <=> Mercaptopyruvate + Glutamate (R00896, EC 2.6.1.1). Catalysed by aspartate aminotransferase: RNZ46_09965.
* L-Cysteate <=> 3-Sulfopyruvate. L-Cysteate + 2-Oxoglutarate <=> 3-Sulfopyruvate + L-Glutamate (R02433, EC 2.6.1.1). Catalysed by aspartate aminotransferase: RNZ46_09965.
* O-Phospho-L-serine <=> 3-Phosphonooxypyruvate. O-Phospho-L-serine + 2-Oxoglutarate <=> 3-Phosphonooxypyruvate + L-Glutamate (R04173, EC 2.6.1.52). Catalysed by phosphoserine aminotransferase: serC (RNZ46_02135).
* O-Acetyl-L-serine => S-Sulfo-L-cysteine. O-Acetyl-L-serine + Thiosulfate <=> S-Sulfo-L-cysteine + Acetate (R03132, EC 2.5.1.144). Catalysed by S-sulfo-L-cysteine synthase (O-acetyl-L-serine-dependent): cysM (RNZ46_04325).
* (2R)-3-Sulfolactate <=> 3-Sulfopyruvate. (2R)-3-Sulfolactate + NAD+ <=> 3-Sulfopyruvate + NADH + H+ (R07136, EC 1.1.1.37). Catalysed by malate dehydrogenase: mdh (RNZ46_13215).
